Unassigned in Brevundimonas subvibrioides ATCC 15264
Subsystem of AGORA2 Brevundimonas subvibrioides ATCC 15264, a genome-scale metabolic model of Brevundimonas subvibrioides ATCC 15264, version 2.01. It holds 4 reactions and 2 genes.

reaction | equation | compartment | EC | gene rule | PMID
Propanoate:CoA ligase (AMP-forming) irreversible | ATP + proton + Propionate → Propinol adenylate + Diphosphate | cytosol | - | BRESU_RS14380 | -
Propinol Adenylate:Coa Ligase (AMP-Forming) Ec:6.2.1.17 Ec:6.2.1.1 | Propinol adenylate + Coenzyme A ⇌ AMP + proton + Propanoyl-CoA | cytosol | 6.2.1.17 | BRESU_RS14380 | -
Isocitrate:NADP+ Oxidoreductase (Decarboxylating) Ec:1.1.1.42 | Isocitrate + Nicotinamide adenine dinucleotide phosphate ⇌ oxalatosuccinate(3-) + proton + Nicotinamide adenine dinucleotide phosphate - reduced | cytosol | 1.1.1.42 | BRESU_RS05815 | -
Oxalosuccinate:NADP+ Oxidoreductase (Decarboxylating) Ec:1.1.1.42 | oxalatosuccinate(3-) + proton → 2-Oxoglutarate + Carbon dioxide | cytosol | 1.1.1.42 | BRESU_RS05815 | -